A KEGG organism pathway
Organism: Pseudomonas graminis (Prokaryotes > Bacteria > other Gammaproteobacteria > Pseudomonas)
Derived from the reference map by orthology, which does not show that the pathway is active here.

[Reaction sequence 1]
Step 1: 5-Phospho-alpha-D-ribose 1-diphosphate <=> 1-(5-Phospho-D-ribosyl)-ATP. 1-(5-Phospho-D-ribosyl)-ATP + Diphosphate <=> ATP + 5-Phospho-alpha-D-ribose 1-diphosphate (R01071, EC 2.4.2.17). Catalysed by ATP phosphoribosyltransferase: FX982_00607; ATP phosphoribosyltransferase regulatory subunit: FX982_02025.
Step 2: 1-(5-Phospho-D-ribosyl)-ATP => Phosphoribosyl-AMP. 1-(5-Phospho-D-ribosyl)-ATP + H2O <=> Phosphoribosyl-AMP + Diphosphate (R04035, EC 3.6.1.31). Catalysed by phosphoribosyl-ATP pyrophosphohydrolase: FX982_01877.
Step 3: Phosphoribosyl-AMP => 5-(5-Phospho-D-ribosylaminoformimino)-1-(5-phosphoribosyl)-imidazole-4-carboxamide. Phosphoribosyl-AMP + H2O <=> 5-(5-Phospho-D-ribosylaminoformimino)-1-(5-phosphoribosyl)-imidazole-4-carboxamide (R04037, EC 3.5.4.19). Catalysed by phosphoribosyl-AMP cyclohydrolase: FX982_01878.
Step 4: 5-(5-Phospho-D-ribosylaminoformimino)-1-(5-phosphoribosyl)-imidazole-4-carboxamide <=> N-(5'-Phospho-D-1'-ribulosylformimino)-5-amino-1-(5''-phospho-D-ribosyl)-4-imidazolecarboxamide (R04640, EC 5.3.1.16). Catalysed by phosphoribosylformimino-5-aminoimidazole carboxamide ribotide isomerase: FX982_01791.
Step 5: N-(5'-Phospho-D-1'-ribulosylformimino)-5-amino-1-(5''-phospho-D-ribosyl)-4-imidazolecarboxamide => D-erythro-1-(Imidazol-4-yl)glycerol 3-phosphate. N-(5'-Phospho-D-1'-ribulosylformimino)-5-amino-1-(5''-phospho-D-ribosyl)-4-imidazolecarboxamide + L-Glutamine <=> D-erythro-1-(Imidazol-4-yl)glycerol 3-phosphate + 1-(5'-Phosphoribosyl)-5-amino-4-imidazolecarboxamide + L-Glutamate (R04558, EC 4.3.2.10). Catalysed by imidazole glycerol-phosphate synthase subunit HisF: FX982_01792; imidazole glycerol-phosphate synthase subunit HisH: FX982_01789.
Step 6: D-erythro-1-(Imidazol-4-yl)glycerol 3-phosphate => 3-(Imidazol-4-yl)-2-oxopropyl phosphate. D-erythro-1-(Imidazol-4-yl)glycerol 3-phosphate <=> 3-(Imidazol-4-yl)-2-oxopropyl phosphate + H2O (R03457, EC 4.2.1.19). Catalysed by imidazoleglycerol-phosphate dehydratase: FX982_01788.
Step 7: 3-(Imidazol-4-yl)-2-oxopropyl phosphate <=> L-Histidinol phosphate. L-Histidinol phosphate + 2-Oxoglutarate <=> 3-(Imidazol-4-yl)-2-oxopropyl phosphate + L-Glutamate (R03243, EC 2.6.1.9). Catalysed by histidinol-phosphate aminotransferase: FX982_00139, FX982_00605.
Step 8: L-Histidinol phosphate => L-Histidinol. L-Histidinol phosphate + H2O <=> L-Histidinol + Orthophosphate (R03013, EC 3.1.3.15). Catalysed by histidinol-phosphatase: FX982_01836, FX982_02717.
Step 9: L-Histidinol => L-Histidinal. L-Histidinol + NAD+ <=> L-Histidinal + NADH + H+ (R03012, EC 1.1.1.23). Catalysed by histidinol dehydrogenase: FX982_00606.
Step 10: L-Histidinal => L-Histidine. L-Histidinal + H2O + NAD+ <=> L-Histidine + NADH + H+ (R01163, EC 1.1.1.23). Catalysed by histidinol dehydrogenase: FX982_00606.

[Reaction sequence 2]
Step 1: L-Histidine => Urocanate. L-Histidine <=> Urocanate + Ammonia (R01168, EC 4.3.1.3). Catalysed by histidine ammonia-lyase: FX982_01848, FX982_01849, FX982_01918.
Step 2: Urocanate => 4-Imidazolone-5-propanoate. 4-Imidazolone-5-propanoate <=> Urocanate + H2O (R02914, EC 4.2.1.49). Catalysed by urocanate hydratase: FX982_01854.
Step 3: 4-Imidazolone-5-propanoate => N-Formimino-L-glutamate. 4-Imidazolone-5-propanoate + H2O <=> N-Formimino-L-glutamate (R02288, EC 3.5.2.7). Catalysed by imidazolonepropionase: FX982_01846.
Step 4: N-Formimino-L-glutamate => N-Formyl-L-glutamate. N-Formimino-L-glutamate + H2O <=> N-Formyl-L-glutamate + Ammonia (R02286, EC 3.5.3.13). Catalysed by formimidoylglutamate deiminase: FX982_01858.
Step 5: N-Formyl-L-glutamate => L-Glutamate. N-Formyl-L-glutamate + H2O <=> Formate + L-Glutamate (R00525, EC 3.5.1.68). Catalysed by N-formylglutamate deformylase: FX982_01845.

[Further reactions]
L-Glutamate + L-Cysteine => gamma-L-Glutamyl-L-cysteine. ATP + L-Glutamate + L-Cysteine <=> ADP + Orthophosphate + gamma-L-Glutamyl-L-cysteine (R00894, EC 6.3.2.2). Catalysed by glutamate---cysteine ligase: FX982_01723.
Imidazole-4-acetaldehyde => Imidazole-4-acetate. Imidazole-4-acetaldehyde + NAD+ + H2O <=> Imidazole-4-acetate + NADH + H+ (R04065, EC 1.2.1.3). Catalysed by aldehyde dehydrogenase (NAD+): FX982_04884.
N-Methylhistamine => Methylimidazole acetaldehyde. N-Methylhistamine + H2O + Oxygen <=> Methylimidazole acetaldehyde + Ammonia + Hydrogen peroxide (R04674, EC 1.4.3.4). Catalysed by monoamine oxidase: FX982_01231.

Name of this pathway: Histidine metabolism - Pseudomonas graminis
KEGG pathway pgg00340
Class: Metabolism > Amino acid metabolism

[Modules complete in this genome]
Histidine biosynthesis, PRPP => histidine (M00026)
Histidine degradation, histidine => N-formiminoglutamate => glutamate (M00045)
